Methionine biosynthesis in Chitinimonas arctica R3-44

Genome GCF_007431345.1 (Betaproteobacteria); 7 of 10 orthologous groups present.

- ThrA, Homoserine dehydrogenase (COG0460; EC 1.1.1.3): FNU76_RS16250 (WP_144279159.1, 439 aa)
- MetC, Cystathionine gamma-synthase (COG0626; EC 2.5.1.48): FNU76_RS07930 (WP_144277694.1, 382 aa), FNU76_RS19700 (WP_144279782.1, 394 aa)
- MET2, Homoserine O-acetyltransferase (COG2021; EC 2.3.1.31): FNU76_RS13330 (WP_144278659.1, 380 aa)
- MetE, Methionine synthase II (cobalamin-independent) (COG0620; EC 2.1.1.14): FNU76_RS12265 (WP_144278466.1, 781 aa)
- MetH1, Methionine synthase I (cobalamin-dependent), methyltransferase domain (COG0646; EC 2.1.1.13): FNU76_RS12590 (WP_144278525.1, 1234 aa)
- MetH2, Methionine synthase I, cobalamin-binding domain (COG1410; EC 2.1.1.13): FNU76_RS12590 (WP_144278525.1, 1234 aa)
- MetK, S-adenosylmethionine synthetase (COG0192; EC 2.5.1.6): FNU76_RS12500 (WP_144278509.1, 389 aa)
Not found in this genome: MetA (COG1897), MET17 (COG2873), MetK2 (COG1812)
